Organism: Pan troglodytes

Receptors in cell-cell communication lists:
CD163: listed by ConnectomeDB2025; inferred from the human pair; PMID 29296945
CD36: listed by ConnectomeDB2025; inferred from the human pair; PMID 19389207

Ligand: ADAMTS13